# Glyoxylate and dicarboxylate metabolism - Thermophilibacter immobilis
KEGG pathway tio00630
Organism: Thermophilibacter immobilis (Prokaryotes > Bacteria > Actinomycetota > Thermophilibacter)
Projected from a reference pathway through KEGG orthologs, so not all of it need apply to this organism.
Class: Metabolism > Carbohydrate metabolism

Reactions:
  Acetyl-CoA => Acetoacetyl-CoA. 2 Acetyl-CoA <=> CoA + Acetoacetyl-CoA (R00238, EC 2.3.1.9). Catalysed by acetyl-CoA C-acetyltransferase: INP52_06775, INP52_07030.
  2-Phosphoglycolate => Glycolate. 2-Phosphoglycolate + H2O <=> Glycolate + Orthophosphate (R01334, EC 3.1.3.18). Catalysed by phosphoglycolate phosphatase: INP52_06340, INP52_07180.
  Glycine => L-Serine. 5,10-Methylenetetrahydrofolate + Glycine + H2O <=> Tetrahydrofolate + L-Serine (R00945, EC 2.1.2.1). Catalysed by glycine hydroxymethyltransferase: INP52_00615.
  Acetyl-CoA + Oxaloacetate <=> Citrate. Citrate + CoA <=> Acetyl-CoA + H2O + Oxaloacetate (R00351, EC 2.3.3.1, 2.3.3.5). Catalysed by citrate synthase: INP52_02105.
  Citrate <=> cis-Aconitate. Citrate <=> cis-Aconitate + H2O (R01325, EC 4.2.1.3). Catalysed by aconitate hydratase: acnA (INP52_05475).
  cis-Aconitate <=> Isocitrate. Isocitrate <=> cis-Aconitate + H2O (R01900, EC 4.2.1.3). Catalysed by aconitate hydratase: acnA.
  L-Glutamate => L-Glutamine. ATP + L-Glutamate + Ammonia <=> ADP + Orthophosphate + L-Glutamine (R00253, EC 6.3.1.2). Catalysed by glutamine synthetase: INP52_03100, INP52_03290.
  D-Glycerate <=> 2-Hydroxy-3-oxopropanoate. D-Glycerate + NAD+ <=> 2-Hydroxy-3-oxopropanoate + NADH + H+ (R01745, EC 1.1.1.60). Catalysed by 2-hydroxy-3-oxopropionate reductase: garR (INP52_04820).
  D-Glycerate <=> 2-Hydroxy-3-oxopropanoate. D-Glycerate + NADP+ <=> 2-Hydroxy-3-oxopropanoate + NADPH + H+ (R01747, EC 1.1.1.60). Catalysed by 2-hydroxy-3-oxopropionate reductase: garR.
  D-Glycerate => 2-Phospho-D-glycerate. D-Glycerate + ATP <=> 2-Phospho-D-glycerate + ADP (R08572, EC 2.7.1.165). Catalysed by glycerate 2-kinase: INP52_06795, INP52_04825.
  4-Hydroxy-2-oxoglutarate <=> Pyruvate + Glyoxylate (R00470, EC 4.1.3.42). Catalysed by 2-dehydro-3-deoxyphosphogluconate aldolase / (4S)-4-hydroxy-2-oxoglutarate aldolase: INP52_09170, INP52_00785.
  Ethylene glycol <=> Glycolaldehyde. Ethylene glycol + NAD+ <=> Glycolaldehyde + NADH + H+ (R01781, EC 1.1.1.77). Catalysed by lactaldehyde reductase: fucO (INP52_06915).
  meso-Tartaric acid <=> 2-Hydroxy-3-oxosuccinate. meso-Tartaric acid + NAD+ <=> 2-Hydroxy-3-oxosuccinate + NADH + H+ (R02545, EC 1.1.1.93). Catalysed by tartrate dehydrogenase/decarboxylase / D-malate dehydrogenase: INP52_04900.
  (R,R)-Tartaric acid <=> 2-Hydroxy-3-oxosuccinate. (R,R)-Tartaric acid + NAD+ <=> 2-Hydroxy-3-oxosuccinate + NADH + H+ (R06180, EC 1.1.1.93). Catalysed by tartrate dehydrogenase/decarboxylase / D-malate dehydrogenase: INP52_04900.

Compounds on the reference map, across all species:
Oxygen; CO2; Ammonia; Pyruvate; Acetyl-CoA; L-Glutamate; 2-Oxoglutarate; Hydrogen peroxide; Acetate; Oxaloacetate; Glycine; Succinate; Glyoxylate; Formate; L-Glutamine; L-Serine; Succinyl-CoA; Propanoyl-CoA; Glycerone phosphate; Butanoyl-CoA; (S)-Malate; Citrate; Glycolate; Hydroxypyruvate; 3-Phospho-D-glycerate; Oxalate; D-Glycerate; Glycolaldehyde; Isocitrate; Oxalyl-CoA; Acetoacetyl-CoA; cis-Aconitate; meso-Tartaric acid; 2-Phospho-D-glycerate; (S)-Methylmalonyl-CoA; Formyl-CoA; Crotonoyl-CoA; Pentanoyl-CoA; (R,R)-Tartaric acid; Dihydroxyfumarate; 2-Phosphoglycolate; 4-Hydroxy-2-oxoglutarate; 2-Hydroxy-3-oxopropanoate; D-Ribulose 1,5-bisphosphate; (R)-Methylmalonyl-CoA; Ethylene glycol; Mesaconate; 3-Ethylmalate; 3-Oxalomalate; 3-Propylmalate; Formyl phosphate; 2-Hydroxy-3-oxoadipate; 2-Hydroxy-3-oxosuccinate; trans-2,3-Epoxysuccinate; (R)-3-Hydroxybutanoyl-CoA; L-threo-3-Methylaspartate; L-Malyl-CoA; L-erythro-3-Methylmalyl-CoA; 2-Methylfumaryl-CoA; N-Formylderivatives; (2S)-Ethylmalonyl-CoA; (2S)-Methylsuccinyl-CoA; (2R)-Ethylmalonyl-CoA; D-Ribulose 1-phosphate

Related pathways:
  Glycolysis / Gluconeogenesis; Citrate cycle (TCA cycle); Pentose phosphate pathway; Ascorbate and aldarate metabolism; Fatty acid degradation; Purine metabolism; Alanine, aspartate and glutamate metabolism; Glycine, serine and threonine metabolism; Pyruvate metabolism; Carbon fixation by Calvin cycle; Vitamin B6 metabolism; Nitrogen metabolism
